Organism: Coffea canephora
Source: MapMan bin assignment (PLAZA 5.0)

Component THOC1/HPR1 (2):
Cc00_g06110 Cc00_g06120

Component THOC3/Tex1 (1):
Cc05_g15600

Component THOC5 (1):
Cc10_g04060

Component THOC6 (1):
Cc06_g11640

Component THOC7 (1):
Cc01_g07100

MapMan bin: RNA processing > messenger ribonucleoparticle (mRNP) export > TREX/THO mRNP trafficking complex > THO subcomplex
Identifier: 16.10.1.1
Parent bin: RNA processing > messenger ribonucleoparticle (mRNP) export > TREX/THO mRNP trafficking complex
Child terms with annotated genes: RNA processing > messenger ribonucleoparticle (mRNP) export > TREX/THO mRNP trafficking complex > THO subcomplex > component THOC1/HPR1 (2); RNA processing > messenger ribonucleoparticle (mRNP) export > TREX/THO mRNP trafficking complex > THO subcomplex > component THOC3/Tex1 (1); RNA processing > messenger ribonucleoparticle (mRNP) export > TREX/THO mRNP trafficking complex > THO subcomplex > component THOC5 (1); RNA processing > messenger ribonucleoparticle (mRNP) export > TREX/THO mRNP trafficking complex > THO subcomplex > component THOC6 (1); RNA processing > messenger ribonucleoparticle (mRNP) export > TREX/THO mRNP trafficking complex > THO subcomplex > component THOC7 (1)
